# RNA biosynthesis > transcriptional regulation > Homeobox  transcription factor superfamily

Organism: Brassica oleracea
Source: MapMan bin assignment (PLAZA 5.0)

RNA biosynthesis > transcriptional regulation > Homeobox  transcription factor superfamily > transcription factor (HD-ZIP I/II) (60):
- BolC2t06116H
- BolC8t49902H
- BolC9t54057H
- BolC4t28634H
- BolC2t08753H
- BolC9t55830H
- BolC1t00138H
- BolC9t53582H
- BolC9t59748H
- BolC4t22215H
- BolC4t26791H
- BolC1t00110H
- BolC2t06685H
- BolC9t54306H
- BolC6t37100H
- BolC1t05959H
- BolC5t31090H
- BolC3t20147H
- BolC3t20989H
- BolC3t12727H
- BolC7t46680H
- BolC7t43041H
- BolC6t38771H
- BolC4t24635H
- BolC7t43647H
- BolC7t40821H
- BolC3t12868H
- BolC7t43731H
- BolC3t20986H
- BolC1t05942H
- BolC1t02521H
- BolC7t45386H
- BolC4t26741H
- BolC5t35151H
- BolC8t51256H
- BolC6t39561H
- BolC9t55877H
- BolC9t60047H
- BolC2t07904H
- BolC7t46614H
- BolC4t22803H
- BolC6t38708H
- BolC3t18336H
- BolC9t56097H
- BolC4t28720H
- BolC3t20244H
- BolC2t11033H
- BolC9t59037H
- BolC2t12544H
- BolC2t12467H
- BolC1t02439H
- BolC5t35126H
- BolC2t11358H
- BolC4t21780H
- BolC6t39430H
- BolC8t51636H
- BolC3t20111H
- BolC8t51131H
- BolC3t13295H
- BolC1t00227H

RNA biosynthesis > transcriptional regulation > Homeobox  transcription factor superfamily > transcription factor (PINTOX) (1):
BolC9t59383H

RNA biosynthesis > transcriptional regulation > Homeobox  transcription factor superfamily > transcription factor (NDX) (2):
- BolC2t10009H
- BolC9t53180H

RNA biosynthesis > transcriptional regulation > Homeobox  transcription factor superfamily > transcription factor (zf-HD) (30):
BolC5t29978H, BolC4t26207H, BolC2t08729H, BolC9t53950H, BolC7t44303H, BolC9t53340H, BolC7t44307H, BolC6t39415H, BolC8t50228H, BolC1t01446H, BolC9t54286H, BolC6t39908H, BolC9t59032H, BolC8t52104H, BolC7t45119H, BolC6t38434H, BolC1t01926H, BolC8t48584H, BolC2t12474H, BolC6t38394H, BolC8t49522H, BolC3t18323H, BolC9t55431H, BolC8t51852H, BolC8t52127H,
BolC5t30423H, BolC2t11151H, BolC6t39954H, BolC2t09273H, BolC9t53341H

RNA biosynthesis > transcriptional regulation > Homeobox  transcription factor superfamily > transcription factor (HD-ZIP III) (10):
- BolC1t00592H
- BolC2t07228H
- BolC3t19243H
- BolC3t20992H
- BolC3t21370H
- BolC4t22994H
- BolC4t27864H
- BolC5t31679H
- BolC6t35828H
- BolC9t58216H

RNA biosynthesis > transcriptional regulation > Homeobox  transcription factor superfamily > transcription factor (HD-ZIP IV) (36):
- BolC1t04949H
- BolC8t52722H
- BolC4t23279H
- BolC4t27659H
- BolC1t05836H
- BolC2t06806H
- BolC6t38520H
- BolC3t21078H
- BolC8t48515H
- BolC7t45636H
- BolC8t52716H
- BolC5t35023H
- BolC3t18427H
- BolC6t37469H
- BolC2t06984H
- BolC7t43572H
- BolC9t58824H
- BolC9t55769H
- BolC4t28011H
- BolC9t56138H
- BolC3t20651H
- BolC5t30330H
- BolC9t52990H
- BolC1t01530H
- BolC6t39794H
- BolC8t49460H
- BolC4t22289H
- BolC5t32719H
- BolC3t16178H
- BolC3t15960H
- BolC5t29125H
- BolC6t38045H
- BolC9t57043H
- BolC4t26083H
- BolC6t37887H
- BolC1t02032H

RNA biosynthesis > transcriptional regulation > Homeobox  transcription factor superfamily > transcription factor (KNOX) (14):
BolC2t06440H BolC7t44791H BolC9t54808H BolC8t49827H BolC9t54887H BolC7t46355H BolC5t30962H BolC2t08824H BolC2t12032H BolC3t15694H BolC4t24455H BolC1t00686H BolC3t13065H BolC9t54495H

RNA biosynthesis > transcriptional regulation > Homeobox  transcription factor superfamily > transcription factor (BEL) (25):
BolC1t00549H BolC6t38383H BolC7t46497H BolC5t30521H BolC6t37176H BolC1t00552H BolC8t49605H BolC1t00215H BolC8t51546H BolC3t20230H BolC3t12638H BolC9t60176H BolC1t00574H BolC4t26868H BolC4t22870H BolC2t09287H BolC4t26437H BolC7t41144H BolC6t39977H BolC6t39978H BolC3t17980H BolC3t14723H BolC4t27976H BolC2t06035H BolC7t46388H

RNA biosynthesis > transcriptional regulation > Homeobox  transcription factor superfamily > transcription factor (WOX) (28):
- BolC7t42825H
- BolC7t46549H
- BolC2t06843H
- BolC9t58035H
- BolC3t18144H
- BolC5t33563H
- BolC3t15488H
- BolC9t54257H
- BolC2t08655H
- BolC4t23089H
- BolC8t52076H
- BolC9t59870H
- BolC5t34348H
- BolC8t47518H
- BolC4t27299H
- BolC3t14594H
- BolC7t40911H
- BolC3t20317H
- BolC1t00328H
- BolC2t06214H
- BolC2t10738H
- BolC9t58772H
- BolC2t07868H
- BolC5t34988H
- BolC4t28311H
- BolC5t32354H
- BolC1t05818H
- BolC3t17224H

RNA biosynthesis > transcriptional regulation > Homeobox  transcription factor superfamily > transcription factor (HOX) (1):
BolC9t53190H

RNA biosynthesis > transcriptional regulation > Homeobox  transcription factor superfamily > transcription factor (PHD) (4):
BolC5t33278H, BolC1t00904H, BolC3t21210H, BolC1t04430H

RNA biosynthesis > transcriptional regulation > Homeobox  transcription factor superfamily > transcription factor (LD) (1):
BolC2t09940H

Identifier: 15.5.3
Parent bin: RNA biosynthesis > transcriptional regulation
Child terms with annotated genes: RNA biosynthesis > transcriptional regulation > Homeobox  transcription factor superfamily > transcription factor (HD-ZIP I/II) (60); RNA biosynthesis > transcriptional regulation > Homeobox  transcription factor superfamily > transcription factor (PINTOX) (1); RNA biosynthesis > transcriptional regulation > Homeobox  transcription factor superfamily > transcription factor (NDX) (2); RNA biosynthesis > transcriptional regulation > Homeobox  transcription factor superfamily > transcription factor (zf-HD) (30); RNA biosynthesis > transcriptional regulation > Homeobox  transcription factor superfamily > transcription factor (HD-ZIP III) (10); RNA biosynthesis > transcriptional regulation > Homeobox  transcription factor superfamily > transcription factor (HD-ZIP IV) (36); RNA biosynthesis > transcriptional regulation > Homeobox  transcription factor superfamily > transcription factor (KNOX) (14); RNA biosynthesis > transcriptional regulation > Homeobox  transcription factor superfamily > transcription factor (BEL) (25); RNA biosynthesis > transcriptional regulation > Homeobox  transcription factor superfamily > transcription factor (WOX) (28); RNA biosynthesis > transcriptional regulation > Homeobox  transcription factor superfamily > transcription factor (HOX) (1); RNA biosynthesis > transcriptional regulation > Homeobox  transcription factor superfamily > transcription factor (PHD) (4); RNA biosynthesis > transcriptional regulation > Homeobox  transcription factor superfamily > transcription factor (LD) (1)
